Organism: Xenopus tropicalis

Receptors in cell-cell communication lists:
- ackr3: listed by ConnectomeDB2025; inferred from the human pair; PMID 26139098
- cd74: listed by ConnectomeDB2025; inferred from the human pair; PMID 12782713, 26039541
- cxcr2: listed by ConnectomeDB2025; inferred from the human pair; PMID 17435771
- cxcr4 (C-X-C chemokine receptor type 4): listed by ConnectomeDB2025; inferred from the human pair; PMID 17435771
- egfr: listed by ConnectomeDB2025; inferred from the human pair; PMID 26280537

Ligand: mif
Protein name: Macrophage migration inhibitory factor